Organism: Vaccinium macrocarpon
Source: MapMan bin assignment (PLAZA 5.0)

Genes assigned to this bin (2):
- vmacro07140
- vmacro07689

MapMan bin: Redox homeostasis > ascorbate-based redox regulation > dehydroascorbate reductase (DHAR)
Identifier: 10.5.3
Parent bin: Redox homeostasis > ascorbate-based redox regulation
